Glycerophospholipid metabolism in Nonomuraea maritima CGMCC 4 5681
Subsystem of EMBL GEMs Nonomuraea maritima CGMCC 4 5681, a genome-scale metabolic model of Nonomuraea maritima CGMCC 4 5681. It holds 98 reactions and 23 genes.
The model file names no subsystems; reactions are grouped by the subsystem or pathway that their identifiers have in BiGG, VMH, KEGG or MetaCyc, so a group may be only a fragment of its pathway.

1. Acyl-(acyl carrier protein):phosphate acyltransferase (C12:0) (ACPPAT120)
   Dodecanoyl-ACP (n-C12:0ACP) + H+ + Phosphate => Acyl carrier protein + Dodecanoly-phosphate (n-C12:0)  (cytosol)
   Genes: WP_090769672.1

2. Acyl-phosphate:glycerol-3-phosphate acyltransferase (C12:0) (APG3PAT120)
   Dodecanoly-phosphate (n-C12:0) + Glycerol 3-phosphate => 1-dodecanoyl-sn-glycerol 3-phosphate + H+ + Phosphate  (cytosol)
   Genes: WP_090764756.1

3. 1-tetradecanoyl-sn-glycerol 3-phosphate O-acyltransferase (n-C12:0) (AGPAT120), EC 2.3.1.51
   1-dodecanoyl-sn-glycerol 3-phosphate + Dodecanoyl-ACP (n-C12:0ACP) => Acyl carrier protein + 1,2-didodecanoyl-sn-glycerol 3-phosphate  (cytosol)

4. CDP-diacylglycerol synthetase (n-C12:0) (DASYN120), EC 2.7.7.41
   CTP + H+ + 1,2-didodecanoyl-sn-glycerol 3-phosphate => CDP-1,2-didodecanoylglycerol + Diphosphate  (cytosol)
   Genes: WP_090759562.1

5. CDP-Diacylglycerol pyrophostatase (n-C12:0) (CDAPPA120), EC 3.6.1.26
   CDP-1,2-didodecanoylglycerol + H2O => CMP + 2 H+ + 1,2-didodecanoyl-sn-glycerol 3-phosphate  (cytosol)
   Genes: WP_090769342.1

6. Acylphosphatase (C12:0) (APH120)
   Dodecanoly-phosphate (n-C12:0) + H2O => Dodecanoate (n-C12:0) + 2 H+ + Phosphate  (cytosol)
   Genes: WP_090760809.1

7. 2-acyl-glycerophospho-ethanolamine acyltransferase (n-C12:0) (2AGPEAT120)
   2-Acyl-sn-glycero-3-phosphoethanolamine (n-C12:0) + ATP + Dodecanoate (n-C12:0) => AMP + Phosphatidylethanolamine (didodecanoyl, n-C12:0) + Diphosphate  (cytosol)
   Genes: WP_090769841.1

8. 2-acyl-glycerophospho-glycerol acyltransferase (n-C12:0) (2AGPGAT120)
   2-Acyl-sn-glycero-3-phosphoglycerol (n-C12:0) + ATP + Dodecanoate (n-C12:0) => AMP + Phosphatidylglycerol (didodecanoyl, n-C12:0) + Diphosphate  (cytosol)
   Genes: WP_090769841.1

9. Acyl-(acyl carrier protein):phosphate acyltransferase (C14:0) (ACPPAT140)
   H+ + Myristoyl-ACP (n-C14:0ACP) + Phosphate => Acyl carrier protein + Tetradecanoyl-phosphate (n-C14:0)  (cytosol)
   Genes: WP_090769672.1

10. Acyl-phosphate:glycerol-3-phosphate acyltransferase (C14:0) (APG3PAT140)
   Glycerol 3-phosphate + Tetradecanoyl-phosphate (n-C14:0) => 1-tetradecanoyl-sn-glycerol 3-phosphate + H+ + Phosphate  (cytosol)
   Genes: WP_090764756.1

11. 1-tetradecanoyl-sn-glycerol 3-phosphate O-acyltransferase (n-C14:0) (AGPAT140), EC 2.3.1.51
   1-tetradecanoyl-sn-glycerol 3-phosphate + Myristoyl-ACP (n-C14:0ACP) => Acyl carrier protein + 1,2-ditetradecanoyl-sn-glycerol 3-phosphate  (cytosol)

12. CDP-diacylglycerol synthetase (n-C14:0) (DASYN140), EC 2.7.7.41
   CTP + H+ + 1,2-ditetradecanoyl-sn-glycerol 3-phosphate => CDP-1,2-ditetradecanoylglycerol + Diphosphate  (cytosol)
   Genes: WP_090759562.1

13. CDP-Diacylglycerol pyrophostatase (n-C14:0) (CDAPPA140), EC 3.6.1.26
   CDP-1,2-ditetradecanoylglycerol + H2O => CMP + 2 H+ + 1,2-ditetradecanoyl-sn-glycerol 3-phosphate  (cytosol)
   Genes: WP_090769342.1

14. Acylphosphatase (C14:0) (APH140)
   H2O + Tetradecanoyl-phosphate (n-C14:0) => 2 H+ + Phosphate + Tetradecanoate (n-C14:0)  (cytosol)
   Genes: WP_090760809.1

15. 2-acyl-glycerophospho-ethanolamine acyltransferase (n-C14:0) (2AGPEAT140)
   2-Acyl-sn-glycero-3-phosphoethanolamine (n-C14:0) + ATP + Tetradecanoate (n-C14:0) => AMP + Phosphatidylethanolamine (ditetradecanoyl, n-C14:0) + Diphosphate  (cytosol)
   Genes: WP_090769841.1

16. 2-acyl-glycerophospho-glycerol acyltransferase (n-C14:0) (2AGPGAT140)
   2-Acyl-sn-glycero-3-phosphoglycerol (n-C14:0) + ATP + Tetradecanoate (n-C14:0) => AMP + Phosphatidylglycerol (ditetradecanoyl, n-C14:0) + Diphosphate  (cytosol)
   Genes: WP_090769841.1

17. Acyl-(acyl carrier protein):phosphate acyltransferase (C14:1) (ACPPAT141)
   H+ + Phosphate + Cis-tetradec-7-enoyl-[acyl-carrier protein] (n-C14:1) => Acyl carrier protein + Tetradecanoyl-phosphate (n-C14:1)  (cytosol)
   Genes: WP_090769672.1

18. Acylphosphatase (C14:1) (APH141)
   H2O + Tetradecanoyl-phosphate (n-C14:1) => 2 H+ + Phosphate + Tetradecenoate (n-C14:1)  (cytosol)
   Genes: WP_090760809.1

19. 2-acyl-glycerophospho-ethanolamine acyltransferase (n-C14:1) (2AGPEAT141)
   2-Acyl-sn-glycero-3-phosphoethanolamine (n-C14:1) + ATP + Tetradecenoate (n-C14:1) => AMP + Phosphatidylethanolamine (ditetradec-7-enoyl, n-C14:1) + Diphosphate  (cytosol)
   Genes: WP_090769841.1

20. 2-acyl-glycerophospho-glycerol acyltransferase (n-C14:1) (2AGPGAT141)
   2-Acyl-sn-glycero-3-phosphoglycerol (n-C14:1) + ATP + Tetradecenoate (n-C14:1) => AMP + Phosphatidylglycerol (ditetradec-7-enoyl, n-C14:1) + Diphosphate  (cytosol)
   Genes: WP_090769841.1

21. Acyl-(acyl carrier protein):phosphate acyltransferase (C16:0) (ACPPAT160)
   H+ + Palmitoyl-ACP (n-C16:0ACP) + Phosphate => Acyl carrier protein + Hexadecanoyl-phosphate (n-C16:0)  (cytosol)
   Genes: WP_090769672.1

22. Acyl-phosphate:glycerol-3-phosphate acyltransferase (C16:0) (APG3PAT160)
   Glycerol 3-phosphate + Hexadecanoyl-phosphate (n-C16:0) => 1-hexadecanoyl-sn-glycerol 3-phosphate + H+ + Phosphate  (cytosol)
   Genes: WP_090764756.1

23. 1-hexadecanoyl-sn-glycerol 3-phosphate O-acyltransferase (n-C16:0) (AGPAT160), EC 2.3.1.51
   1-hexadecanoyl-sn-glycerol 3-phosphate + Palmitoyl-ACP (n-C16:0ACP) => Acyl carrier protein + 1,2-dihexadecanoyl-sn-glycerol 3-phosphate  (cytosol)
   Genes: WP_090760433.1 or WP_090771814.1

24. CDP-diacylglycerol synthetase (n-C16:0) (DASYN160), EC 2.7.7.41
   CTP + H+ + 1,2-dihexadecanoyl-sn-glycerol 3-phosphate => CDP-1,2-dihexadecanoylglycerol + Diphosphate  (cytosol)
   Genes: WP_090759562.1 or WP_090771780.1

25. CDP-Diacylglycerol pyrophostatase (n-C16:0) (CDAPPA160), EC 3.6.1.26
   CDP-1,2-dihexadecanoylglycerol + H2O => CMP + 2 H+ + 1,2-dihexadecanoyl-sn-glycerol 3-phosphate  (cytosol)
   Genes: WP_090769342.1

26. Phosphatidate phosphatase (n-C16:0) (PAPA160), EC 3.1.3.4
   H2O + 1,2-dihexadecanoyl-sn-glycerol 3-phosphate => 1,2-Diacyl-sn-glycerol (dihexadecanoyl, n-C16:0) + Phosphate  (cytosol)
   Genes: WP_090758659.1

27. Diacylglycerol kinase (n-C16:0) (DAGK160), EC 2.7.1.107
   1,2-Diacyl-sn-glycerol (dihexadecanoyl, n-C16:0) + ATP => ADP + H+ + 1,2-dihexadecanoyl-sn-glycerol 3-phosphate  (cytosol)
   Genes: WP_090773654.1

28. CDPPT160
   CDP-1,2-dihexadecanoylglycerol + Myo-Inositol => CMP + H+ + Phosphatidyl 1D myo inositol  (cytosol)
   Genes: WP_090761746.1

29. Phosphatidylglycerol synthase (n-C16:0) (PGSA160), EC 2.7.8.5
   CDP-1,2-dihexadecanoylglycerol + Glycerol 3-phosphate => CMP + H+ + Phosphatidylglycerophosphate (dihexadecanoyl, n-C16:0)  (cytosol)
   Genes: WP_090759240.1 or WP_090771490.1

30. Phosphatidylserine syntase (n-C16:0) (PSSA160), EC 2.7.8.8
   CDP-1,2-dihexadecanoylglycerol + L-Serine => CMP + H+ + Phosphatidylserine (dihexadecanoyl, n-C16:0)  (cytosol)

31. Phosphatidylserine decarboxylase (n-C16:0) (PSD160), EC 4.1.1.65
   H+ + Phosphatidylserine (dihexadecanoyl, n-C16:0) => CO2 + Phosphatidylethanolamine (dihexadecanoyl, n-C16:0)  (cytosol)

32. Acylphosphatase (C16:0) (APH160)
   H2O + Hexadecanoyl-phosphate (n-C16:0) => 2 H+ + Hexadecanoate (n-C16:0) + Phosphate  (cytosol)
   Genes: WP_090760809.1

33. 2-acyl-glycerophospho-ethanolamine acyltransferase (n-C16:0) (2AGPEAT160), EC 2.3.1.40
   2-Acyl-sn-glycero-3-phosphoethanolamine (n-C16:0) + ATP + Hexadecanoate (n-C16:0) => AMP + Phosphatidylethanolamine (dihexadecanoyl, n-C16:0) + Diphosphate  (cytosol)
   Genes: WP_090769841.1

34. 2-acyl-glycerophospho-glycerol acyltransferase (n-C16:0) (2AGPGAT160)
   2-Acyl-sn-glycero-3-phosphoglycerol (n-C16:0) + ATP + Hexadecanoate (n-C16:0) => AMP + Phosphatidylglycerol (dihexadecanoyl, n-C16:0) + Diphosphate  (cytosol)
   Genes: WP_090769841.1

35. Acyl-(acyl carrier protein):phosphate acyltransferase (C16:1) (ACPPAT161)
   H+ + Cis-hexadec-9-enoyl-[acyl-carrier protein] (n-C16:1) + Phosphate => Acyl carrier protein + Hexadecanoyl-phosphate (n-C16:1)  (cytosol)
   Genes: WP_090769672.1

36. Acyl-phosphate:glycerol-3-phosphate acyltransferase (C16:1) (APG3PAT161)
   Glycerol 3-phosphate + Hexadecanoyl-phosphate (n-C16:1) => 1-hexadec-9-enoyl-sn-glycerol 3-phosphate + H+ + Phosphate  (cytosol)
   Genes: WP_090764756.1

37. 1-hexadec-7-enoyl-sn-glycerol 3-phosphate O-acyltransferase (n-C16:1) (AGPAT161), EC 2.3.1.51
   1-hexadec-9-enoyl-sn-glycerol 3-phosphate + Cis-hexadec-9-enoyl-[acyl-carrier protein] (n-C16:1) => Acyl carrier protein + 1,2-dihexadec-9-enoyl-sn-glycerol 3-phosphate  (cytosol)
   Genes: WP_090760433.1

38. CDP-diacylglycerol synthetase (n-C16:1) (DASYN161), EC 2.7.7.41
   CTP + H+ + 1,2-dihexadec-9-enoyl-sn-glycerol 3-phosphate => CDP-1,2-dihexadec-9-enoylglycerol + Diphosphate  (cytosol)
   Genes: WP_090759562.1

39. CDP-Diacylglycerol pyrophostatase (n-C16:1) (CDAPPA161), EC 3.6.1.26
   CDP-1,2-dihexadec-9-enoylglycerol + H2O => CMP + 2 H+ + 1,2-dihexadec-9-enoyl-sn-glycerol 3-phosphate  (cytosol)
   Genes: WP_090769342.1

40. Acylphosphatase (C16:1) (APH161)
   H2O + Hexadecanoyl-phosphate (n-C16:1) => 2 H+ + Hexadecenoate (n-C16:1) + Phosphate  (cytosol)
   Genes: WP_090760809.1

41. 2-acyl-glycerophospho-ethanolamine acyltransferase (n-C16:1) (2AGPEAT161)
   2-Acyl-sn-glycero-3-phosphoethanolamine (n-C16:1) + ATP + Hexadecenoate (n-C16:1) => AMP + Phosphatidylethanolamine (dihexadec-9enoyl, n-C16:1) + Diphosphate  (cytosol)
   Genes: WP_090769841.1

42. 2-acyl-glycerophospho-glycerol acyltransferase (n-C16:1) (2AGPGAT161)
   2-Acyl-sn-glycero-3-phosphoglycerol (n-C16:1) + ATP + Hexadecenoate (n-C16:1) => AMP + Phosphatidylglycerol (dihexadec-9-enoyl, n-C16:1) + Diphosphate  (cytosol)
   Genes: WP_090769841.1

43. Acyl-(acyl carrier protein):phosphate acyltransferase (C18:0) (ACPPAT180)
   H+ + Octadecanoyl-ACP (n-C18:0ACP) + Phosphate => Acyl carrier protein + Octadecanoyl-phosphate (n-C18:0)  (cytosol)
   Genes: WP_090769672.1

44. Acyl-phosphate:glycerol-3-phosphate acyltransferase (C18:0) (APG3PAT180)
   Glycerol 3-phosphate + Octadecanoyl-phosphate (n-C18:0) => 1-octadecanoyl-sn-glycerol 3-phosphate + H+ + Phosphate  (cytosol)
   Genes: WP_090764756.1

45. 1-octadecanoyl-sn-glycerol 3-phosphate O-acyltransferase (n-C18:0) (AGPAT180), EC 2.3.1.51
   1-octadecanoyl-sn-glycerol 3-phosphate + Octadecanoyl-ACP (n-C18:0ACP) => Acyl carrier protein + 1,2-dioctadecanoyl-sn-glycerol 3-phosphate  (cytosol)
   Genes: WP_090760433.1

46. CDP-diacylglycerol synthetase (n-C18:0) (DASYN180), EC 2.7.7.41
   CTP + H+ + 1,2-dioctadecanoyl-sn-glycerol 3-phosphate => CDP-1,2-dioctadecanoylglycerol + Diphosphate  (cytosol)
   Genes: WP_090759562.1

47. CDP-Diacylglycerol pyrophostatase (n-C18:0) (CDAPPA180), EC 3.6.1.26
   CDP-1,2-dioctadecanoylglycerol + H2O => CMP + 2 H+ + 1,2-dioctadecanoyl-sn-glycerol 3-phosphate  (cytosol)
   Genes: WP_090769342.1

48. Phosphatidylserine syntase (n-C18:0) (PSSA180), EC 2.7.8.8
   CDP-1,2-dioctadecanoylglycerol + L-Serine => CMP + H+ + Phosphatidylserine (dioctadecanoyl, n-C18:0)  (cytosol)

49. Phosphatidylserine decarboxylase (n-C18:0) (PSD180), EC 4.1.1.65
   H+ + Phosphatidylserine (dioctadecanoyl, n-C18:0) => CO2 + Phosphatidylethanolamine (dioctadecanoyl, n-C18:0)  (cytosol)

50. Acylphosphatase (C18:0) (APH180)
   H2O + Octadecanoyl-phosphate (n-C18:0) => 2 H+ + Octadecanoate (n-C18:0) + Phosphate  (cytosol)
   Genes: WP_090760809.1

51. 2-acyl-glycerophospho-glycerol acyltransferase (n-C18:0) (2AGPGAT180)
   2-Acyl-sn-glycero-3-phosphoglycerol (n-C18:0) + ATP + Octadecanoate (n-C18:0) => AMP + Phosphatidylglycerol (dioctadecanoyl, n-C18:0) + Diphosphate  (cytosol)
   Genes: WP_090769841.1

52. Acyl-(acyl carrier protein):phosphate acyltransferase (C18:1) (ACPPAT181)
   H+ + Cis-octadec-11-enoyl-[acyl-carrier protein] (n-C18:1) + Phosphate => Acyl carrier protein + Octadecanoyl-phosphate (n-C18:1)  (cytosol)
   Genes: WP_090769672.1

53. Acyl-phosphate:glycerol-3-phosphate acyltransferase (C18:1) (APG3PAT181)
   Glycerol 3-phosphate + Octadecanoyl-phosphate (n-C18:1) => 1-octadec-11-enoyl-sn-glycerol 3-phosphate + H+ + Phosphate  (cytosol)
   Genes: WP_090764756.1

54. 1-octadec-7-enoyl-sn-glycerol 3-phosphate O-acyltransferase (n-C18:1) (AGPAT181), EC 2.3.1.51
   1-octadec-11-enoyl-sn-glycerol 3-phosphate + Cis-octadec-11-enoyl-[acyl-carrier protein] (n-C18:1) => Acyl carrier protein + 1,2-dioctadec-11-enoyl-sn-glycerol 3-phosphate  (cytosol)
   Genes: WP_090760433.1

55. CDP-diacylglycerol synthetase (n-C18:1) (DASYN181), EC 2.7.7.41
   CTP + H+ + 1,2-dioctadec-11-enoyl-sn-glycerol 3-phosphate => CDP-1,2-dioctadec-11-enoylglycerol + Diphosphate  (cytosol)
   Genes: WP_090759562.1

56. CDP-Diacylglycerol pyrophostatase (n-C18:1) (CDAPPA181), EC 3.6.1.26
   CDP-1,2-dioctadec-11-enoylglycerol + H2O => CMP + 2 H+ + 1,2-dioctadec-11-enoyl-sn-glycerol 3-phosphate  (cytosol)
   Genes: WP_090769342.1

57. Acylphosphatase (C18:1) (APH181)
   H2O + Octadecanoyl-phosphate (n-C18:1) => 2 H+ + Octadecenoate (n-C18:1) + Phosphate  (cytosol)
   Genes: WP_090760809.1

58. 2-acyl-glycerophospho-ethanolamine acyltransferase (n-C18:1) (2AGPEAT181)
   2-Acyl-sn-glycero-3-phosphoethanolamine (n-C18:1) + ATP + Octadecenoate (n-C18:1) => AMP + Phosphatidylethanolamine (dioctadec-11-enoyl, n-C18:1) + Diphosphate  (cytosol)
   Genes: WP_090769841.1

59. 2-acyl-glycerophospho-glycerol acyltransferase (n-C18:1) (2AGPGAT181)
   2-Acyl-sn-glycero-3-phosphoglycerol (n-C18:1) + ATP + Octadecenoate (n-C18:1) => AMP + Phosphatidylglycerol (dioctadec-11-enoyl, n-C18:1) + Diphosphate  (cytosol)
   Genes: WP_090769841.1

60. Diacylglycerol kinase (n-C14:1) (DAGK141)
   1,2-Diacyl-sn-glycerol (ditetradec-7-enoyl, n-C14:1) + ATP => ADP + H+ + 1,2-ditetradec-7-enoyl-sn-glycerol 3-phosphate  (cytosol)

61. Glycerophosphodiester phosphodiesterase (Glycerophosphocholine) (GPDDA1), EC 3.1.4.46
   Sn-Glycero-3-phosphocholine + H2O => Choline + Glycerol 3-phosphate + H+  (cytosol)
   Genes: WP_090764429.1 or WP_090772732.1 or WP_090773606.1

62. Glycerol-3-phosphate dehydrogenase (NAD) (G3PD1), EC 1.1.1.94
   Glycerol 3-phosphate + Nicotinamide adenine dinucleotide <=> Dihydroxyacetone phosphate + H+ + Nicotinamide adenine dinucleotide - reduced  (cytosol)
   Genes: WP_090760431.1 or WP_090768114.1 or WP_090769530.1 or WP_090769811.1

63. Glycerophosphodiester phosphodiesterase (Glycerophosphoserine) (GPDDA3), EC 3.1.4.46
   Glycerophosphoserine + H2O => Glycerol 3-phosphate + H+ + L-Serine  (cytosol)
   Genes: WP_090764429.1 or WP_090772732.1 or WP_090773606.1

64. Glycerophosphodiester phosphodiesterase (Glycerophosphoglycerol) (GPDDA4), EC 3.1.4.46
   Glycerophosphoglycerol + H2O => Glycerol + Glycerol 3-phosphate + H+  (cytosol)
   Genes: WP_090764429.1 or WP_090772732.1 or WP_090773606.1

65. Glycerophosphodiester phosphodiesterase (Glycerophosphoinositol) (GPDDA5), EC 3.1.4.44
   Sn-Glycero-3-phospho-1-inositol + H2O => Glycerol 3-phosphate + H+ + Myo-Inositol  (cytosol)
   Genes: WP_090764429.1 or WP_090772732.1 or WP_090773606.1

66. Lysophospholipase L2 (2-acylglycerophosphotidate, n-C16:1) (LPLIPAL2A161)
   2-hexadec-9-enoyl-sn-glycerol 3-phosphate + H2O => Glycerol 3-phosphate + 2 H+ + Hexadecenoate (n-C16:1)  (cytosol)

67. Lysophospholipase L2 (2-acylglycerophosphoethanolamine, n-C16:0) (LPLIPAL2E160), EC 3.1.1.5
   2-Acyl-sn-glycero-3-phosphoethanolamine (n-C16:0) + H2O => Sn-Glycero-3-phosphoethanolamine + H+ + Hexadecanoate (n-C16:0)  (cytosol)
   Genes: WP_090774176.1

68. Glycerophosphodiester phosphodiesterase (Glycerophosphoethanolamine) (GPDDA2), EC 3.1.4.46
   Sn-Glycero-3-phosphoethanolamine + H2O => Ethanolamine + Glycerol 3-phosphate + H+  (cytosol)
   Genes: WP_090764429.1 or WP_090771624.1 or WP_090772732.1 or WP_090773606.1

69. Lysophospholipase L2 (2-acylglycerophosphoethanolamine, n-C18:0) (LPLIPAL2E180), EC 3.1.1.5
   2-Acyl-sn-glycero-3-phosphoethanolamine (n-C18:0) + H2O => Sn-Glycero-3-phosphoethanolamine + H+ + Octadecanoate (n-C18:0)  (cytosol)
   Genes: WP_090774176.1

70. Phosphatidate phosphatase (periplasmic, n-C14:1) (PAPA141pp)
   H2O + 1,2-ditetradec-7-enoyl-sn-glycerol 3-phosphate => 1,2-Diacyl-sn-glycerol (ditetradec-7-enoyl, n-C14:1) + Phosphate  (periplasm)

71. Phosphatidate phosphatase (periplasmic, n-C16:0) (PAPA160pp), EC 3.1.3.4
   H2O + 1,2-dihexadecanoyl-sn-glycerol 3-phosphate => 1,2-Diacyl-sn-glycerol (dihexadecanoyl, n-C16:0) + Phosphate  (periplasm)

72. Phosphatidylglycerol phosphate phosphatase (periplasm, n-C16:0) (PGPP160pp), EC 3.1.3.27
   H2O + Phosphatidylglycerophosphate (dihexadecanoyl, n-C16:0) => Phosphatidylglycerol (dihexadecanoyl, n-C16:0) + Phosphate  (periplasm)

73. Phospholipase A1 (phosphatidylglycerol, n-C16:0) (periplasm) (PLIPA1G160pp)
   H2O + Phosphatidylglycerol (dihexadecanoyl, n-C16:0) => 2-Acyl-sn-glycero-3-phosphoglycerol (n-C16:0) + H+ + Hexadecanoate (n-C16:0)  (periplasm)

74. Phospholipase A2 (phosphatidylglycerol, n-C16:0) (periplasm) (PLIPA2G160pp)
   H2O + Phosphatidylglycerol (dihexadecanoyl, n-C16:0) => 1-Acyl-sn-glycero-3-phosphoglycerol (n-C16:0) + H+ + Hexadecanoate (n-C16:0)  (periplasm)

75. Lysophospholipase L1 (2-acylglycerophosphoglycerol, n-C16:0) (periplasm) (LPLIPAL1G160pp)
   1-Acyl-sn-glycero-3-phosphoglycerol (n-C16:0) + H2O => Glycerophosphoglycerol + H+ + Hexadecanoate (n-C16:0)  (periplasm)

76. Phospholipase A1 (phosphatidate, n-C16:1) (periplasm) (PLIPA1A161pp)
   H2O + 1,2-dihexadec-9-enoyl-sn-glycerol 3-phosphate => 2-hexadec-9-enoyl-sn-glycerol 3-phosphate + Hexadecenoate (n-C16:1)  (periplasm)

77. Phospholipase A1 (phosphatidylethanolamine, n-C12:0) (periplasm) (PLIPA1E120pp)
   H2O + Phosphatidylethanolamine (didodecanoyl, n-C12:0) => 2-Acyl-sn-glycero-3-phosphoethanolamine (n-C12:0) + Dodecanoate (n-C12:0) + H+  (periplasm)

78. Phospholipase A1 (phosphatidylethanolamine, n-C14:0) (periplasm) (PLIPA1E140pp)
   H2O + Phosphatidylethanolamine (ditetradecanoyl, n-C14:0) => 2-Acyl-sn-glycero-3-phosphoethanolamine (n-C14:0) + H+ + Tetradecanoate (n-C14:0)  (periplasm)

79. Phospholipase A1 (phosphatidylethanolamine, n-C14:1) (periplasm) (PLIPA1E141pp)
   H2O + Phosphatidylethanolamine (ditetradec-7-enoyl, n-C14:1) => 2-Acyl-sn-glycero-3-phosphoethanolamine (n-C14:1) + H+ + Tetradecenoate (n-C14:1)  (periplasm)

80. Phospholipase A1 (phosphatidylethanolamine, n-C16:0) (periplasm) (PLIPA1E160pp), EC 3.1.1.32
   H2O + Phosphatidylethanolamine (dihexadecanoyl, n-C16:0) => 2-Acyl-sn-glycero-3-phosphoethanolamine (n-C16:0) + H+ + Hexadecanoate (n-C16:0)  (periplasm)

81. Phospholipase A1 (phosphatidylethanolamine, n-C16:1) (periplasm) (PLIPA1E161pp)
   H2O + Phosphatidylethanolamine (dihexadec-9enoyl, n-C16:1) => 2-Acyl-sn-glycero-3-phosphoethanolamine (n-C16:1) + H+ + Hexadecenoate (n-C16:1)  (periplasm)

82. Phospholipase A1 (phosphatidylethanolamine, n-C18:0) (periplasm) (PLIPA1E180pp), EC 3.1.1.32
   H2O + Phosphatidylethanolamine (dioctadecanoyl, n-C18:0) => 2-Acyl-sn-glycero-3-phosphoethanolamine (n-C18:0) + H+ + Octadecanoate (n-C18:0)  (periplasm)

83. Phospholipase A1 (phosphatidylethanolamine, n-C18:1) (periplasm) (PLIPA1E181pp)
   H2O + Phosphatidylethanolamine (dioctadec-11-enoyl, n-C18:1) => 2-Acyl-sn-glycero-3-phosphoethanolamine (n-C18:1) + H+ + Octadecenoate (n-C18:1)  (periplasm)

84. Phospholipase A1 (phosphatidylglycerol, n-C12:0) (periplasm) (PLIPA1G120pp)
   H2O + Phosphatidylglycerol (didodecanoyl, n-C12:0) => 2-Acyl-sn-glycero-3-phosphoglycerol (n-C12:0) + Dodecanoate (n-C12:0) + H+  (periplasm)

85. Phospholipase A1 (phosphatidylglycerol, n-C14:0) (periplasm) (PLIPA1G140pp)
   H2O + Phosphatidylglycerol (ditetradecanoyl, n-C14:0) => 2-Acyl-sn-glycero-3-phosphoglycerol (n-C14:0) + H+ + Tetradecanoate (n-C14:0)  (periplasm)

86. Phospholipase A1 (phosphatidylglycerol, n-C14:1) (periplasm) (PLIPA1G141pp)
   H2O + Phosphatidylglycerol (ditetradec-7-enoyl, n-C14:1) => 2-Acyl-sn-glycero-3-phosphoglycerol (n-C14:1) + H+ + Tetradecenoate (n-C14:1)  (periplasm)

87. Phospholipase A1 (phosphatidylglycerol, n-C16:1) (periplasm) (PLIPA1G161pp)
   H2O + Phosphatidylglycerol (dihexadec-9-enoyl, n-C16:1) => 2-Acyl-sn-glycero-3-phosphoglycerol (n-C16:1) + H+ + Hexadecenoate (n-C16:1)  (periplasm)

88. Phospholipase A1 (phosphatidylglycerol, n-C18:0) (periplasm) (PLIPA1G180pp)
   H2O + Phosphatidylglycerol (dioctadecanoyl, n-C18:0) => 2-Acyl-sn-glycero-3-phosphoglycerol (n-C18:0) + H+ + Octadecanoate (n-C18:0)  (periplasm)

89. Phospholipase A1 (phosphatidylglycerol, n-C18:1) (periplasm) (PLIPA1G181pp)
   H2O + Phosphatidylglycerol (dioctadec-11-enoyl, n-C18:1) => 2-Acyl-sn-glycero-3-phosphoglycerol (n-C18:1) + H+ + Octadecenoate (n-C18:1)  (periplasm)

90. Phospholipase A2 (phosphatidate, n-C12:0) (periplasm) (PLIPA2A120pp), EC 3.1.1.4
   H2O + 1,2-didodecanoyl-sn-glycerol 3-phosphate => 1-dodecanoyl-sn-glycerol 3-phosphate + Dodecanoate (n-C12:0) + H+  (periplasm)

91. Lysophospholipase L1 (2-acylglycerophosphotidate, n-C12:0) (periplasm) (LPLIPAL1A120pp), EC 3.1.1.5
   1-dodecanoyl-sn-glycerol 3-phosphate + H2O => Dodecanoate (n-C12:0) + Glycerol 3-phosphate + H+  (periplasm)

92. Phospholipase A2 (phosphatidate, n-C14:0) (periplasm) (PLIPA2A140pp), EC 3.1.1.4
   H2O + 1,2-ditetradecanoyl-sn-glycerol 3-phosphate => 1-tetradecanoyl-sn-glycerol 3-phosphate + H+ + Tetradecanoate (n-C14:0)  (periplasm)

93. Lysophospholipase L1 (2-acylglycerophosphotidate, n-C14:0) (periplasm) (LPLIPAL1A140pp), EC 3.1.1.5
   1-tetradecanoyl-sn-glycerol 3-phosphate + H2O => Glycerol 3-phosphate + H+ + Tetradecanoate (n-C14:0)  (periplasm)

94. Phospholipase A2 (phosphatidate, n-C18:0) (periplasm) (PLIPA2A180pp), EC 3.1.1.4
   H2O + 1,2-dioctadecanoyl-sn-glycerol 3-phosphate => 1-octadecanoyl-sn-glycerol 3-phosphate + H+ + Octadecanoate (n-C18:0)  (periplasm)

95. Lysophospholipase L1 (2-acylglycerophosphotidate, n-C18:0) (periplasm) (LPLIPAL1A180pp), EC 3.1.1.5
   1-octadecanoyl-sn-glycerol 3-phosphate + H2O => Glycerol 3-phosphate + H+ + Octadecanoate (n-C18:0)  (periplasm)

96. Phospholipase A2 (phosphatidate, n-C18:1) (periplasm) (PLIPA2A181pp)
   H2O + 1,2-dioctadec-11-enoyl-sn-glycerol 3-phosphate => 1-octadec-11-enoyl-sn-glycerol 3-phosphate + H+ + Octadecenoate (n-C18:1)  (periplasm)

97. Lysophospholipase L1 (2-acylglycerophosphotidate, n-C18:1) (periplasm) (LPLIPAL1A181pp)
   1-octadec-11-enoyl-sn-glycerol 3-phosphate + H2O => Glycerol 3-phosphate + H+ + Octadecenoate (n-C18:1)  (periplasm)

98. Sulfite reductase (SO3R)
   5 H+ + 3 Nicotinamide adenine dinucleotide - reduced + Sulfite => 3 H2O + Hydrogen sulfide + 3 Nicotinamide adenine dinucleotide  (cytosol)

Genes: WP_090769841.1, WP_090769672.1, WP_090760433.1, WP_090771814.1, WP_090764756.1, WP_090760809.1, WP_090769342.1, WP_090761746.1, WP_090773654.1, WP_090759562.1, WP_090771780.1, WP_090760431.1, WP_090768114.1, WP_090769530.1, WP_090769811.1, WP_090764429.1, WP_090772732.1, WP_090773606.1, WP_090771624.1, WP_090774176.1, WP_090758659.1, WP_090759240.1, WP_090771490.1